Tetrahydrofolate biosynthesis in Micromonospora auratinigra

Class: Cofactor biosynthesis. Proteins placed by automatic annotation (unreviewed entries).

Sub-pathway: 2-amino-4-hydroxy-6-hydroxymethyl-7,8-dihydropteridine diphosphate from 7,8-dihydroneopterin triphosphate
Step 3 of 4: dihydroneopterin aldolase (EC 4.1.2.25). Genes: GA0070611_4240 (A0A1A8ZYI3)
  7,8-dihydroneopterin = 6-hydroxymethyl-7,8-dihydropterin + glycolaldehyde [RHEA:10540]
Step 4 of 4: 2-amino-4-hydroxy-6-hydroxymethyldihydropteridine diphosphokinase (EC 2.7.6.3). Genes: GA0070611_4239 (A0A1A8ZYN1)
  6-hydroxymethyl-7,8-dihydropterin + ATP = (7,8-dihydropterin-6-yl)methyl diphosphate + AMP + H(+) [RHEA:11412]

Sub-pathway: 7,8-dihydrofolate from 2-amino-4-hydroxy-6-hydroxymethyl-7,8-dihydropteridine diphosphate and 4-aminobenzoate
Step 1 of 2: dihydropteroate synthase (EC 2.5.1.15). Genes: GA0070611_4241 (A0A1A8ZXS5)
  (7,8-dihydropterin-6-yl)methyl diphosphate + 4-aminobenzoate = 7,8-dihydropteroate + diphosphate [RHEA:19949]

Not placed at a step:
Other members. Genes: GA0070611_5190 (A0A1A9A4S5)
